MapMan bin: Cell wall organisation > pectin > modification and degradation > polygalacturonase activities
Species: Actinidia chinensis
Database: MapMan bin assignment (PLAZA 5.0)
Identifier: 21.3.5.1
Parent bin: Cell wall organisation > pectin > modification and degradation
Child terms with annotated genes: Cell wall organisation > pectin > modification and degradation > polygalacturonase activities > polygalacturonase (QRT2) (2); Cell wall organisation > pectin > modification and degradation > polygalacturonase activities > polygalacturonase (QRT3) (1); Cell wall organisation > pectin > modification and degradation > polygalacturonase activities > non-catalytic polygalacturonase regulator (5)

Cell wall organisation > pectin > modification and degradation > polygalacturonase activities > polygalacturonase (QRT2) (2):
- Actinidia09343
- Actinidia19399

Cell wall organisation > pectin > modification and degradation > polygalacturonase activities > polygalacturonase (QRT3) (1):
- Actinidia12958

Cell wall organisation > pectin > modification and degradation > polygalacturonase activities > non-catalytic polygalacturonase regulator (5):
- Actinidia13507
- Actinidia13508
- Actinidia15047
- Actinidia15048
- Actinidia33059
